2-deoxy-D-ribose 1-phosphate degradation in Streptococcus ictaluri 707-05

Class: Carbohydrate degradation. Proteins placed by automatic annotation (unreviewed entries).

Sub-pathway: D-glyceraldehyde 3-phosphate and acetaldehyde from 2-deoxy-alpha-D-ribose 1-phosphate
Step 2 of 2: deoxyribose-phosphate aldolase (EC 4.1.2.4). Genes: deoC_1 (STRIC_1137, G5K2W9), deoC_2 (STRIC_1893, G5K506)
  2-deoxy-D-ribose 5-phosphate = D-glyceraldehyde 3-phosphate + acetaldehyde [RHEA:12821]
